EMBL GEMs Paracoccus versutus DSM 582: Anaplerotic Reactions
Organism: Paracoccus versutus DSM 582
6 reactions and 9 genes.
The model file names no subsystems; reactions are grouped by the subsystem or pathway that their identifiers have in BiGG, VMH, KEGG or MetaCyc, so a group may be only a fragment of its pathway.

1. Isocitrate lyase (ICL), EC 4.1.3.1
   Isocitrate => Glyoxylate + Succinate  (cytosol)
   Genes: WP_036754501.1

2. Malate synthase (MALS), EC 2.3.3.9
   Acetyl-CoA + Glyoxylate + H2O => CoA + H+ + L-Malate  (cytosol)
   Genes: WP_036754349.1 or WP_036754565.1

3. Malic enzyme (NADP) (ME2), EC 1.1.1.40
   L-Malate + NADP+ => CO2 + NADPH + Pyruvate  (cytosol)
   Genes: WP_036751367.1 or WP_036760120.1

4. Inorganic diphosphatase (PPA), EC 3.6.1.1
   H2O + Diphosphate => H+ + 2 Phosphate  (cytosol)
   Genes: WP_036751602.1 or WP_036757915.1 or WP_036758444.1

5. Inorganic triphosphatase (PPA2), EC 3.6.1.25
   H2O + Inorganic triphosphate => H+ + Phosphate + Diphosphate  (cytosol)
   Genes: WP_036751602.1 or WP_036757915.1

6. Phosphoenolpyruvate carboxykinase (PPCK), EC 4.1.1.49
   ATP + Oxaloacetate => ADP + CO2 + Phosphoenolpyruvate  (cytosol)
   Genes: WP_036756195.1